One subsystem of ecModel_batch_improved (Yeast-Species-GEMs, ec_Komagataella_pastoris_GEM), a genome-scale metabolic model of Komagataella phaffii GS115: 37 reactions and 19 genes.

1. 2-oxo-4-methyl-3-carboxypentanoate decarboxylation, EC 2.6.1.42
   (2S)-2-isopropyl-3-oxosuccinate + H+ → 4-methyl-2-oxopentanoate + CO2  (cytoplasm)
   Genes: PAS_chr4_0249

2. leucine transaminase (reversible), EC 2.6.1.42
   4-methyl-2-oxopentanoate + L-glutamate → 2-oxoglutarate + L-leucine  (cytoplasm)
   Genes: PAS_chr4_0249

3. isoleucine transaminase, EC 2.6.1.42
   2-oxoglutarate + L-isoleucine → (S)-3-methyl-2-oxopentanoate + L-glutamate  (cytoplasm)
   Genes: PAS_chr4_0249

4. isoleucine transaminase (reversible), EC 2.6.1.42
   (S)-3-methyl-2-oxopentanoate + L-glutamate → 2-oxoglutarate + L-isoleucine  (cytoplasm)
   Genes: PAS_chr4_0249

5. leucine transaminase, EC 2.6.1.42
   2-oxoglutarate + L-leucine → 4-methyl-2-oxopentanoate + L-glutamate  (cytoplasm)
   Genes: PAS_chr4_0249

6. valine transaminase (reversible), EC 2.6.1.42
   3-methyl-2-oxobutanoate + L-glutamate → 2-oxoglutarate + L-valine  (cytoplasm)
   Genes: PAS_chr4_0249

7. valine transaminase, EC 2.6.1.42
   2-oxoglutarate + L-valine → 3-methyl-2-oxobutanoate + L-glutamate  (cytoplasm)
   Genes: PAS_chr4_0249

8. 2-oxo-4-methyl-3-carboxypentanoate decarboxylation, EC 2.6.1.42
   (2S)-2-isopropyl-3-oxosuccinate + H+ → 4-methyl-2-oxopentanoate + CO2  (mitochondrion)
   Genes: PAS_chr4_0249

9. leucine transaminase (reversible), EC 2.6.1.42
   4-methyl-2-oxopentanoate + L-glutamate → 2-oxoglutarate + L-leucine  (mitochondrion)
   Genes: PAS_chr4_0249

10. isoleucine transaminase, EC 2.6.1.42
   2-oxoglutarate + L-isoleucine → (S)-3-methyl-2-oxopentanoate + L-glutamate  (mitochondrion)
   Genes: PAS_chr4_0249

11. isoleucine transaminase (reversible), EC 2.6.1.42
   (S)-3-methyl-2-oxopentanoate + L-glutamate → 2-oxoglutarate + L-isoleucine  (mitochondrion)
   Genes: PAS_chr4_0249

12. leucine transaminase, EC 2.6.1.42
   2-oxoglutarate + L-leucine → 4-methyl-2-oxopentanoate + L-glutamate  (mitochondrion)
   Genes: PAS_chr4_0249

13. valine transaminase, mitochondiral (reversible), EC 2.6.1.42
   3-methyl-2-oxobutanoate + L-glutamate → 2-oxoglutarate + L-valine  (mitochondrion)
   Genes: PAS_chr4_0249

14. valine transaminase, mitochondiral, EC 2.6.1.42
   2-oxoglutarate + L-valine → 3-methyl-2-oxobutanoate + L-glutamate  (mitochondrion)
   Genes: PAS_chr4_0249

15. 3-methyl-2-oxobutanoate hydroxymethyltransferase (No1)
   3-methyl-2-oxobutanoate [mitochondrion] + 5,10-methylenetetrahydrofolate [mitochondrion] + H2O [mitochondrion] + 0.00035476 prot_C4R687 [cytoplasm] → 2-dehydropantoate [mitochondrion] + THF [mitochondrion]
   Genes: PAS_chr3_1012

16. dephospho-CoA kinase, EC 2.7.1.24
   3'-dephospho-CoA + ATP → ADP + CoA + H+  (mitochondrion)
   Genes: PAS_chr4_0477

17. 2-aceto-2-hydroxybutanoate synthase (arm)
   2-oxobutanoate + H+ + pyruvate → pmet_r_0016  (mitochondrion)
   Genes: (PAS_chr2-1_0864 and PAS_chr4_0228) or PAS_chr4_0228

18. 2-aceto-2-hydroxybutanoate synthase (No1)
   pmet_r_0016 [mitochondrion] + 2.2957e-06 prot_C4R141 [cytoplasm] + 2.2957e-06 prot_C4R783 [cytoplasm] → (S)-2-acetyl-2-hydroxybutanoate [mitochondrion] + CO2 [mitochondrion]
   Genes: PAS_chr2-1_0864 and PAS_chr4_0228

19. ketol-acid reductoisomerase (2-aceto-2-hydroxybutanoate) (No1)
   (S)-2-acetyl-2-hydroxybutanoate [mitochondrion] + H+ [mitochondrion] + NADPH [mitochondrion] + 0.00028345 prot_C4QX36 [cytoplasm] → (2R,3R)-2,3-dihydroxy-3-methylpentanoate [mitochondrion] + NADP(+) [mitochondrion]
   Genes: PAS_chr1-1_0432

20. dihydroxy-acid dehydratase (2,3-dihydroxy-3-methylpentanoate), EC 4.2.1.9
   (2R,3R)-2,3-dihydroxy-3-methylpentanoate → (S)-3-methyl-2-oxopentanoate + H2O  (mitochondrion)
   Genes: PAS_chr1-4_0458

21. 2-aceto-2-hydroxybutanoate synthase (No2)
   pmet_r_0016 [mitochondrion] + 2.2957e-06 prot_C4R783 [cytoplasm] → (S)-2-acetyl-2-hydroxybutanoate [mitochondrion] + CO2 [mitochondrion]
   Genes: PAS_chr4_0228

22. acetolactate synthase (arm)
   H+ + 2 pyruvate → pmet_r_0097  (mitochondrion)
   Genes: (PAS_chr2-1_0864 and PAS_chr4_0228) or PAS_chr4_0228

23. acetolactate synthase (No1)
   4.5914e-06 prot_C4R141 [cytoplasm] + 4.5914e-06 prot_C4R783 [cytoplasm] + pmet_r_0097 [mitochondrion] → 2-acetyllactic acid [mitochondrion] + CO2 [mitochondrion]
   Genes: PAS_chr2-1_0864 and PAS_chr4_0228

24. acetohydroxy acid isomeroreductase (No1)
   2-acetyllactic acid [mitochondrion] + H+ [mitochondrion] + NADPH [mitochondrion] + 0.00028345 prot_C4QX36 [cytoplasm] → (R)-2,3-dihydroxy-3-methylbutanoate [mitochondrion] + NADP(+) [mitochondrion]
   Genes: PAS_chr1-1_0432

25. dihydroxy-acid dehydratase (2,3-dihydroxy-3-methylbutanoate), EC 4.2.1.9
   (R)-2,3-dihydroxy-3-methylbutanoate → 3-methyl-2-oxobutanoate + H2O  (mitochondrion)
   Genes: PAS_chr1-4_0458

26. acetolactate synthase (No2)
   4.5914e-06 prot_C4R783 [cytoplasm] + pmet_r_0097 [mitochondrion] → 2-acetyllactic acid [mitochondrion] + CO2 [mitochondrion]
   Genes: PAS_chr4_0228

27. L-aminoadipate-semialdehyde dehydrogenase (NADPH) (No1)
   ATP + H+ + L-2-aminoadipate + NADPH + 4.2088e-06 prot_C4QXL0 + 4.2088e-06 prot_C4R8Y7 → AMP + diphosphate + L-allysine + NADP(+)  (cytoplasm)
   Genes: PAS_chr1-4_0153 and PAS_chr4_0793

28. pantothenate synthase (arm)
   (R)-pantoate + ATP + beta-alanine → pmet_r_0843  (cytoplasm)
   Genes: PAS_chr1-4_0198 or PAS_chr1-4_0592 or PAS_chr1-4_0118 or PAS_chr1-4_0661 or PAS_chr3_0496

29. pantothenate synthase (No1)
   pmet_r_0843 + 8.1699e-05 prot_C4QXQ8 → (R)-pantothenate + AMP + diphosphate + H+  (cytoplasm)
   Genes: PAS_chr1-4_0198

30. pantothenate kinase, EC 2.7.1.33
   (R)-pantothenate + ATP → (R)-4'-phosphopantothenic acid + ADP + H+  (cytoplasm)
   Genes: PAS_chr1-1_0324

31. phosphopantothenate-cysteine ligase, EC 6.3.2.5
   (R)-4'-phosphopantothenic acid + CTP + L-cysteine → CMP + diphosphate + H+ + N-[(R)-4-phosphonopantothenoyl]-L-cysteine  (cytoplasm)
   Genes: PAS_chr2-2_0204

32. phosphopantothenoylcysteine decarboxylase, EC 4.1.1.36
   H+ + N-[(R)-4-phosphonopantothenoyl]-L-cysteine → CO2 + pantetheine 4'-phosphate  (cytoplasm)
   Genes: (PAS_chr2-1_0871 and PAS_chr3_1031) or PAS_chr2-1_0871

33. pantetheine-phosphate adenylyltransferase, EC 2.7.7.3
   ATP + H+ + pantetheine 4'-phosphate → 3'-dephospho-CoA + diphosphate  (cytoplasm)
   Genes: PAS_chr4_0023

34. pantothenate synthase (No2)
   pmet_r_0843 + 8.1699e-05 prot_C4QYX7 → (R)-pantothenate + AMP + diphosphate + H+  (cytoplasm)
   Genes: PAS_chr1-4_0592

35. pantothenate synthase (No3)
   pmet_r_0843 + 8.1699e-05 prot_C4QXH4 → (R)-pantothenate + AMP + diphosphate + H+  (cytoplasm)
   Genes: PAS_chr1-4_0118

36. pantothenate synthase (No4)
   pmet_r_0843 + 8.1699e-05 prot_C4QXR9 → (R)-pantothenate + AMP + diphosphate + H+  (cytoplasm)
   Genes: PAS_chr1-4_0661

37. pantothenate synthase (No5)
   pmet_r_0843 + 8.1699e-05 prot_C4R4Q8 → (R)-pantothenate + AMP + diphosphate + H+  (cytoplasm)
   Genes: PAS_chr3_0496

Genes: PAS_chr4_0249, PAS_chr4_0477, PAS_chr1-4_0458, PAS_chr4_0023, PAS_chr1-1_0324, PAS_chr2-2_0204, PAS_chr2-1_0871, PAS_chr3_1031, PAS_chr2-1_0864, PAS_chr4_0228, PAS_chr3_1012, PAS_chr1-1_0432, PAS_chr1-4_0153, PAS_chr4_0793, PAS_chr1-4_0198, PAS_chr1-4_0592, PAS_chr1-4_0118, PAS_chr1-4_0661, PAS_chr3_0496

Subsystem: Pantothenate and CoA biosynthesis